L-threonine degradation via oxydo-reductase pathway in Alistipes timonensis JC136

Class: Amino-acid degradation. Proteins placed by automatic annotation (unreviewed entries).

Sub-pathway: glycine from L-threonine
Step 2 of 2: glycine C-acetyltransferase (EC 2.3.1.29). Genes: kbl (SAMN05444145_103243, A0A1H4B5P3)
  glycine + acetyl-CoA = (2S)-2-amino-3-oxobutanoate + CoA [RHEA:20736]
